Ribosome - Methylobacterium aquaticum
KEGG pathway maqu03010
Organism: Methylobacterium aquaticum (Prokaryotes > Bacteria > Alphaproteobacteria > Methylobacterium)
Derived from the reference map by orthology, which does not show that the pathway is active here.
Class: Genetic Information Processing > Translation

## Genes
- Maq22A_1p34030: 16S ribosomal RNA [K01977]
- Maq22A_c00110: 16S ribosomal RNA [K01977]
- Maq22A_c01900: 16S ribosomal RNA [K01977]
- Maq22A_c06140: 16S ribosomal RNA [K01977]
- Maq22A_c15855: 16S ribosomal RNA [K01977]
- Maq22A_c16235: 16S ribosomal RNA [K01977]
- Maq22A_c21170: 16S ribosomal RNA [K01977]
- Maq22A_c21930: 16S ribosomal RNA [K01977]
- Maq22A_c22615: 16S ribosomal RNA [K01977]
- Maq22A_c25100: 16S ribosomal RNA [K01977]
- Maq22A_c25475: 16S ribosomal RNA [K01977]
- Maq22A_1p34010: 23S ribosomal RNA [K01980]
- Maq22A_c00090: 23S ribosomal RNA [K01980]
- Maq22A_c01920: 23S ribosomal RNA [K01980]
- Maq22A_c06160: 23S ribosomal RNA [K01980]
- Maq22A_c15835: 23S ribosomal RNA [K01980]
- Maq22A_c16220: 23S ribosomal RNA [K01980]
- Maq22A_c21150: 23S ribosomal RNA [K01980]
- Maq22A_c21950: 23S ribosomal RNA [K01980]
- Maq22A_c22640: 23S ribosomal RNA [K01980]
- Maq22A_c25120: 23S ribosomal RNA [K01980]
- Maq22A_c25495: 23S ribosomal RNA [K01980]
- Maq22A_1p34005: 5S ribosomal RNA [K01985]
- Maq22A_c00085: 5S ribosomal RNA [K01985]
- Maq22A_c01925: 5S ribosomal RNA [K01985]
- Maq22A_c06165: 5S ribosomal RNA [K01985]
- Maq22A_c15830: 5S ribosomal RNA [K01985]
- Maq22A_c16215: 5S ribosomal RNA [K01985]
- Maq22A_c21145: 5S ribosomal RNA [K01985]
- Maq22A_c21955: 5S ribosomal RNA [K01985]
- Maq22A_c22645: 5S ribosomal RNA [K01985]
- Maq22A_c25125: 5S ribosomal RNA [K01985]
- Maq22A_c25500: 5S ribosomal RNA [K01985]
- rpsA (Maq22A_c05475): 30S ribosomal protein S1 [K02945]
- rpsB (Maq22A_c20335): 30S ribosomal protein S2 [K02967]
- rpsC (Maq22A_c27005): 30S ribosomal protein S3 [K02982]
- rpsD (Maq22A_1p31910): 30S ribosomal protein S4 [K02986]
- rpsE (Maq22A_c26950): 30S ribosomal protein S5 [K02988]
- rpsF (Maq22A_c24210): ribosomal protein S6 [K02990]
- rpsG (Maq22A_c27055): 30S ribosomal protein S7 [K02992]
- rpsH (Maq22A_c26965): 30S ribosomal protein S8 [K02994]
- rpsI (Maq22A_c15890): 30S ribosomal protein S9 [K02996]
- rpsJ (Maq22A_c27040): 30S ribosomal protein S10 [K02946]
- rpsK (Maq22A_c26920): 30S ribosomal protein S11 [K02948]
- rpsL (Maq22A_c27060): 30S ribosomal protein S12 [K02950]
- rpsM (Maq22A_c26925): 30S ribosomal protein S13 [K02952]
- rpsN (Maq22A_c26970): 30S ribosomal protein S14 [K02954]
- rpsO (Maq22A_c06240): 30S ribosomal protein S15 [K02956]
- rpsP (Maq22A_c15460): 30S ribosomal protein S16 [K02959]
- rpsQ (Maq22A_c26990): 30S ribosomal protein S17 [K02961]
- rpsR (Maq22A_c24205): 30S ribosomal protein S18 [K02963]
- rpsS (Maq22A_c27015): 30S ribosomal protein S19 [K02965]
- rpsT (Maq22A_c25535): 30S ribosomal protein S20 [K02968]
- rpsU (Maq22A_c02985): 30S ribosomal protein S21 [K02970]
- rplA (Maq22A_c22675): 50S ribosomal protein L1 [K02863]
- rplB (Maq22A_c27020): 50S ribosomal protein L2 [K02886]
- rplC (Maq22A_c27035): 50S ribosomal protein L3 [K02906]
- rplD (Maq22A_c27030): 50S ribosomal protein L4 [K02926]
- rplE (Maq22A_c26975): 50S ribosomal protein L5 [K02931]
- rplF (Maq22A_c26960): 50S ribosomal protein L6 [K02933]
- rplI (Maq22A_c24195): 50S ribosomal protein L9 [K02939]
- rplJ (Maq22A_c27080): 50S ribosomal protein L10 [K02864]
- rplK (Maq22A_c22670): 50S ribosomal protein L11 [K02867]
- rplL (Maq22A_c27075): 50S ribosomal protein L7 [K02935]
- rplM (Maq22A_c15895): 50S ribosomal protein L13 [K02871]
- rplN (Maq22A_c26985): 50S ribosomal protein L14 [K02874]
- rplO (Maq22A_c26940): 50S ribosomal protein L15 [K02876]
- rplP (Maq22A_c27000): 50S ribosomal protein L16 [K02878]
- rplQ (Maq22A_c26905): 50S ribosomal protein L17 [K02879]
- rplR (Maq22A_c26955): 50S ribosomal protein L18 [K02881]
- rplS (Maq22A_1p32065): 50S ribosomal protein L19 [K02884]
- rplT (Maq22A_c22300): 50S ribosomal protein L20 [K02887]
- rplU (Maq22A_c08450): 50S ribosomal protein L21 [K02888]
- rplV (Maq22A_c27010): 50S ribosomal protein L22 [K02890]
- rplW (Maq22A_c27025): 50S ribosomal protein L23 [K02892]
- rplX (Maq22A_c26980): 50S ribosomal protein L24 [K02895]
- rplY (Maq22A_1p33665): 50S ribosomal protein L25 [K02897]
- rpmA (Maq22A_c08455): 50S ribosomal protein L27 [K02899]
- rpmB (Maq22A_c25590): 50S ribosomal protein L28 [K02902]
- rpmC (Maq22A_c26995): 50S ribosomal protein L29 [K02904]
- rpmD (Maq22A_c26945): 50S ribosomal protein L30 [K02907]
- rpmE (Maq22A_c10055): 50S ribosomal protein L31 [K02909]
- rpmF (Maq22A_1p37440): 50S ribosomal protein L32 [K02911]
- rpmG (Maq22A_c01855): 50S ribosomal protein L33 [K02913]
- rpmH (Maq22A_c10070): 50S ribosomal protein L34 [K02914]
- rpmI (Maq22A_c22295): 50S ribosomal protein L35 [K02916]
- rpmJ (Maq22A_c06945): 50S ribosomal protein L36 [K02919]
